# Kcnq2
Organism: Rattus norvegicus (translated from human by orthology)
Identifier: O88943
Protein name: Potassium voltage-gated channel subfamily KQT member 2

Regulation collected from pathway and interaction resources:
- Phosphorylation at Ser458 by Cdk5 [PhosphoSite]
- Phosphorylation at Ser467 by Prkaca [PhosphoSite]
- Phosphorylation at Ser534 by Prkca [SIGNOR; PMID 12754513]
- Phosphorylation at Ser541 by Prkca [SIGNOR; PMID 12754513]